Downregulation of ERBB2 signaling

Organism: Xenopus tropicalis
Source: Reactome R-XTR-8863795

Inferred computationally, by protein orthology, from the curated human pathway; names of forms and residue numbers follow that pathway's proteins.

Evidence (PubMed): 19933325, 21376233, 25081058, 12239347, 17210635

Part of: Signaling by ERBB2

Steps:

Reaction 1: PTPN18 dephosphorylates ERBB2 at Y1196, Y1112 and Y1248
Reaction: 3 H2O [cytosol] + Phosphorylated ERBB2:EGFR heterodimers:PTPN18 [plasma membrane] -> Phosphorylated ERBB2(dephosphorylated at Y1196,Y1112 and Y1248):EGFR heterodimers:PTPN18 [plasma membrane] + 3 Pi [cytosol]
Enzyme or catalyst: Phosphorylated ERBB2:EGFR heterodimers:PTPN18 [plasma membrane], protein tyrosine phosphatase activity (active unit: PTPN18) (EC 3.1.3.48)
Where:
  Phosphorylated ERBB2:EGFR heterodimers:PTPN18 = complex of Ghost homologue of Phosphorylated ERBB2:EGFR heterodimers, PTPN18
  Phosphorylated ERBB2(dephosphorylated at Y1196,Y1112 and Y1248):EGFR heterodimers:PTPN18 = complex of PTPN18, Ghost homologue of Phosphorylated ERBB2(dephosphorylated at Y1196,Y1112 and Y1248):EGFR heterodimers
Evidence (PubMed): 14660651, 25081058

Participating genes (1): ptpn18